Glutathione metabolism in Enterobacter chengduensis
Subsystem of 2494701.30 (emmamglass/ProbioticsAndWomensHealth), a genome-scale metabolic model of Enterobacter chengduensis. It holds 13 reactions and 20 genes.
The model file names no subsystems; reactions are grouped by the subsystem or pathway that their identifiers have in BiGG, VMH, KEGG or MetaCyc, so a group may be only a fragment of its pathway.
Identifiers like echg:FY206_01520 are KEGG genes, often of other species, which seem to stand in for this genome's matching genes.

1. (5-Glutamyl)-peptide:amino-acid 5-glutamyltransferase (rxn11997_c), EC 2.3.2.2
   R-S-Glutathione + H2O ⇌ R-S-Cysteinylglycine + L-Glutamate  (cytosol)
   Genes: echg:FY206_01520 or echg:FY206_05015 or bph:Bphy_4543

2. Glutathione Gamma-Glutamylaminopeptidase (rxn33431_c), EC 2.3.2.2, 3.4.19.13
   H2O + GSH ⇌ L-Glutamate + Cys-Gly  (cytosol)
   Genes: echg:FY206_01520 or echg:FY206_05015 or bph:Bphy_4543

3. Gamma-Glutamylcysteine Synthetase (rxn27893_c), EC 6.3.2.2
   ATP + L-Glutamate + L-Cysteine → ADP + Phosphate + H+ + gamma-Glutamylcysteine  (cytosol)
   Genes: echg:FY206_06855 or echg:FY206_19095

4. Glutathione Synthase (rxn27892_c), EC 6.3.2.3
   gamma-Glutamylcysteine + ATP + Glycine → ADP + Phosphate + GSH + H+  (cytosol)
   Genes: echg:FY206_20500

5. Glutathione:L-Amino-Acid 5-Glutamyltransferase (rxn05952_c), EC 2.3.2.2
   L-Amino acid + GSH ⇌ (5-L-Glutamyl)-L-amino acid + Cys-Gly  (cytosol)
   Genes: echg:FY206_01520 or echg:FY206_05015 or bph:Bphy_4543

6. L-cysteinylglycine dipeptidase (rxn32991_c), EC 3.4.11.1, 3.4.11.2, 3.4.11.23
   Cys-Gly + H2O ⇌ L-Cysteine + Glycine  (cytosol)
   Genes: echg:FY206_18270 or nco:AAW31_09975 or echg:FY206_21935 or echg:FY206_05085 or end:A4308_20925 or echg:FY206_08915 or ecln:ECNIH4_06490 or aba:Acid345_1504

7. Cytosol Aminopeptidase (rxn31689_c), EC 3.4.11.1, 3.4.11.2, 3.4.11.23
   R-S-Cysteinylglycine + H2O ⇌ Glycine + R-S-Alanine  (cytosol)
   Genes: echg:FY206_18270 or nco:AAW31_09975 or echg:FY206_21935 or echg:FY206_05085 or end:A4308_20925 or echg:FY206_08915 or ecln:ECNIH4_06490 or aba:Acid345_1504

8. gamma-L-Glutamyl-L-cysteinyl-glycine:spermidine ligase (ADP-forming) (rxn01403_c), EC 6.3.1.8, 6.3.1.9
   Spermidine + ATP + GSH → Glutathionylspermidine + ADP + Phosphate + H+  (cytosol)
   Genes: orb:IPMB12_02005 or echg:FY206_20675

9. gamma-L-Glutamyl-L-cysteinyl-glycine:spermidine amidase (rxn01404_c), EC 3.5.1.-, 3.5.1.78
   H2O + Glutathionylspermidine ⇌ GSH + Spermidine  (cytosol)
   Genes: orb:IPMB12_02005 or echg:FY206_20675

10. Glutathione Reductase (Nadph) (rxn32133_c), EC 1.6.4.2, 1.8.1.7
   Oxidized glutathione + NADPH + H+ ⇌ NADP + 2 GSH  (cytosol)
   Genes: echg:FY206_23210

11. GLUTATHIONE PEROXIDASE 6 (rxn33349_c), EC 1.11.1.9
   H2O2 + 2 GSH → 2 H2O + Oxidized glutathione  (cytosol)
   Genes: echg:FY206_10595

12. Isocitrate Dehydrogenase (Nadp+) (rxn33806_c), EC 1.1.1.42
   NADP + Isocitrate → NADPH + CO2 + 2-Oxoglutarate  (cytosol)
   Genes: echg:FY206_10195

13. S-adenosylmethioninamine:cadaverine 3-aminopropyltransferase (rxn12049_c), EC 2.5.1.16
   S-Adenosylmethioninamine + Cadaverine ⇌ Aminopropylcadaverine + H+ + 5-Methylthioadenosine  (cytosol)
   Genes: echg:FY206_04490